# Glyoxylate and dicarboxylate metabolism - Oceanisphaera profunda
KEGG pathway opf00630
Organism: Oceanisphaera profunda (Prokaryotes > Bacteria > other Gammaproteobacteria > Oceanisphaera)
Projected from a reference pathway through KEGG orthologs, so not all of it need apply to this organism.
Class: Metabolism > Carbohydrate metabolism

[Glyoxylate cycle (module M00012, complete in this genome)]
Step 1: Acetyl-CoA + Oxaloacetate <=> Citrate. Citrate + CoA <=> Acetyl-CoA + H2O + Oxaloacetate (R00351, EC 2.3.3.1, 2.3.3.5). Catalysed by citrate synthase: CBP31_02025; 2-methylcitrate synthase: CBP31_14115.
Step 2: Citrate <=> cis-Aconitate. Citrate <=> cis-Aconitate + H2O (R01325, EC 4.2.1.3). Catalysed by aconitate hydratase 2 / 2-methylisocitrate dehydratase: CBP31_04765; aconitate hydratase A / 2-methylisocitrate dehydratase: CBP31_02640.
Step 3: cis-Aconitate <=> Isocitrate. Isocitrate <=> cis-Aconitate + H2O (R01900, EC 4.2.1.3). Catalysed by aconitate hydratase 2 / 2-methylisocitrate dehydratase: CBP31_04765; aconitate hydratase A / 2-methylisocitrate dehydratase: CBP31_02640.
Step 4: Isocitrate => Glyoxylate. Isocitrate <=> Succinate + Glyoxylate (R00479, EC 4.1.3.1). Catalysed by isocitrate/methylisocitrate lyase: CBP31_03910.
Step 5: Acetyl-CoA + Glyoxylate <=> (S)-Malate. (S)-Malate + CoA <=> Acetyl-CoA + H2O + Glyoxylate (R00472, EC 2.3.3.9). Catalysed by malate synthase: CBP31_02730.
Step 6: (S)-Malate <=> Oxaloacetate. (S)-Malate + NAD+ <=> Oxaloacetate + NADH + H+ (R00342, EC 1.1.1.37). Catalysed by malate dehydrogenase: CBP31_04680.

[Further reactions]
- Acetyl-CoA => Acetoacetyl-CoA. 2 Acetyl-CoA <=> CoA + Acetoacetyl-CoA (R00238, EC 2.3.1.9). Catalysed by acetyl-CoA C-acetyltransferase: CBP31_01820, CBP31_04645.
- Acetoacetyl-CoA => (R)-3-Hydroxybutanoyl-CoA. (R)-3-Hydroxybutanoyl-CoA + NADP+ <=> Acetoacetyl-CoA + NADPH + H+ (R01977, EC 1.1.1.36). Catalysed by acetoacetyl-CoA reductase: CBP31_01825.
- 2-Phosphoglycolate => Glycolate. 2-Phosphoglycolate + H2O <=> Glycolate + Orthophosphate (R01334, EC 3.1.3.18). Catalysed by phosphoglycolate phosphatase: CBP31_04360, CBP31_15145.
- Hydrogen peroxide => Oxygen. 2 Hydrogen peroxide <=> Oxygen + 2 H2O (R00009, EC 1.11.1.6). Catalysed by catalase: CBP31_08130, CBP31_11855.
- Glyoxylate + L-Glutamate => 2-Oxoglutarate + Glycine. Glycine + 2-Oxoglutarate <=> Glyoxylate + L-Glutamate (R00372, EC 2.6.1.-). Catalysed by 2-aminoadipate transaminase: CBP31_10040.
- Glyoxylate => Glycine. L-Alanine + Glyoxylate <=> Pyruvate + Glycine (R00369, EC 2.6.1.-). Catalysed by 2-aminoadipate transaminase: CBP31_10040.
- Glycine => L-Serine. 5,10-Methylenetetrahydrofolate + Glycine + H2O <=> Tetrahydrofolate + L-Serine (R00945, EC 2.1.2.1). Catalysed by glycine hydroxymethyltransferase: glyA (CBP31_11740).
- Hydroxypyruvate => D-Glycerate. D-Glycerate + NAD+ <=> Hydroxypyruvate + NADH + H+ (R01388, EC 1.1.1.29). Catalysed by glycerate dehydrogenase: CBP31_11105.
- Glycine => Ammonia. Glycine + Tetrahydrofolate + NAD+ <=> 5,10-Methylenetetrahydrofolate + Ammonia + CO2 + NADH + H+ (R01221, EC 1.4.1.27). Catalysed by glycine cleavage system P protein (glycine dehydrogenase): CBP31_02565; dihydrolipoyl dehydrogenase: CBP31_04420, CBP31_04785; glycine cleavage system T protein (aminomethyltransferase): CBP31_02575; glycine cleavage system H protein: CBP31_02570.
- Glyoxylate => 2-Hydroxy-3-oxopropanoate. 2 Glyoxylate <=> 2-Hydroxy-3-oxopropanoate + CO2 (R00013, EC 4.1.1.47). Catalysed by tartronate-semialdehyde synthase: CBP31_08105.
- Formate <=> CO2. Formate + NAD+ <=> H+ + CO2 + NADH (R00519, EC 1.17.1.9). Catalysed by formate dehydrogenase major subunit: CBP31_05115, CBP31_05120; formate dehydrogenase iron-sulfur subunit: CBP31_05125; formate dehydrogenase subunit gamma: CBP31_05130.
- Glycolate <=> Glyoxylate. Glycolate + NAD+ <=> Glyoxylate + NADH + H+ (R00717, EC 1.1.1.29). Catalysed by glycerate dehydrogenase: CBP31_11105.
- L-Glutamate => L-Glutamine. ATP + L-Glutamate + Ammonia <=> ADP + Orthophosphate + L-Glutamine (R00253, EC 6.3.1.2). Catalysed by glutamine synthetase: CBP31_07970.
- Hydroxypyruvate <=> 2-Hydroxy-3-oxopropanoate (R01394, EC 5.3.1.22). Catalysed by hydroxypyruvate isomerase: CBP31_08100.
- D-Glycerate <=> 2-Hydroxy-3-oxopropanoate. D-Glycerate + NAD+ <=> 2-Hydroxy-3-oxopropanoate + NADH + H+ (R01745, EC 1.1.1.60). Catalysed by 2-hydroxy-3-oxopropionate reductase: CBP31_08095.
- D-Glycerate <=> 2-Hydroxy-3-oxopropanoate. D-Glycerate + NADP+ <=> 2-Hydroxy-3-oxopropanoate + NADPH + H+ (R01747, EC 1.1.1.60). Catalysed by 2-hydroxy-3-oxopropionate reductase: CBP31_08095.
- D-Glycerate => 2-Phospho-D-glycerate. D-Glycerate + ATP <=> 2-Phospho-D-glycerate + ADP (R08572, EC 2.7.1.165). Catalysed by glycerate 2-kinase: CBP31_00210.
- Acetate => Acetyl-CoA. ATP + Acetate + CoA <=> AMP + Diphosphate + Acetyl-CoA (R00235, EC 6.2.1.1). Catalysed by acetyl-CoA synthetase: CBP31_11720.
- N-Formylderivatives => Formate. 10-Formyltetrahydrofolate + H2O <=> Formate + Tetrahydrofolate (R00944, EC 3.5.1.10). Catalysed by formyltetrahydrofolate deformylase: CBP31_13715, CBP31_14090.
- meso-Tartaric acid <=> 2-Hydroxy-3-oxosuccinate. meso-Tartaric acid + NAD+ <=> 2-Hydroxy-3-oxosuccinate + NADH + H+ (R02545, EC 1.1.1.93). Catalysed by tartrate dehydrogenase/decarboxylase / D-malate dehydrogenase: CBP31_06890.
- (R,R)-Tartaric acid <=> 2-Hydroxy-3-oxosuccinate. (R,R)-Tartaric acid + NAD+ <=> 2-Hydroxy-3-oxosuccinate + NADH + H+ (R06180, EC 1.1.1.93). Catalysed by tartrate dehydrogenase/decarboxylase / D-malate dehydrogenase: CBP31_06890.

[Modules complete in this genome]
- Glyoxylate cycle (M00012)
- Glycine cleavage system (M00621)
